A KEGG organism pathway
Organism: Anaerocolumna chitinilytica (Prokaryotes > Bacteria > Clostridia > Anaerocolumna)
Projected from a reference pathway through KEGG orthologs, so not all of it need apply to this organism.

Genes:
* cwlD (bsdcttw_03050): N-acetylmuramoyl-L-alanine amidase CwlD [K01448; EC 3.5.1.28]
* bsdcttw_04460: hypothetical protein [K01448; EC 3.5.1.28]
* bsdcttw_22460: hypothetical protein [K01448; EC 3.5.1.28]
* bsdcttw_24430: hypothetical protein [K01448; EC 3.5.1.28]
* bsdcttw_47420: hypothetical protein [K01448; EC 3.5.1.28]
* bsdcttw_44230: hypothetical protein [K01448; EC 3.5.1.28]
* bsdcttw_06720: hypothetical protein [K04771; EC 3.4.21.107]
* bsdcttw_22510: hypothetical protein [K04771; EC 3.4.21.107]
* bsdcttw_35880: hypothetical protein [K04771; EC 3.4.21.107]
* bsdcttw_46920: hypothetical protein [K04771; EC 3.4.21.107]
* bsdcttw_35260: hypothetical protein [K14205; EC 2.3.2.3]

This pathway is Cationic antimicrobial peptide (CAMP) resistance - Anaerocolumna chitinilytica.
KEGG pathway acht01503
Class: Human Diseases > Drug resistance: antimicrobial
